L-phenylalanine biosynthesis in Georhizobium profundi

Class: Amino-acid biosynthesis. Proteins placed by automatic annotation (unreviewed entries).

Sub-pathway: phenylpyruvate from prephenate
Step 1 of 1: prephenate dehydratase (EC 4.2.1.51). Genes: D5400_01390 (A0A3S9AZS2)
  prephenate + H(+) = 3-phenylpyruvate + CO2 + H2O [RHEA:21648]
